A KEGG organism pathway
Organism: Sinorhizobium kummerowiae (Prokaryotes > Bacteria > Alphaproteobacteria > Sinorhizobium)
Derived from the reference map by orthology, which does not show that the pathway is active here.

Reactions
- 5-Oxopentanoate <=> Glutarate. 5-Oxopentanoate + NAD+ + H2O <=> Glutarate + NADH + H+ (R02401, EC 1.2.1.20). Catalysed by succinate-semialdehyde dehydrogenase / glutarate-semialdehyde dehydrogenase: PZL22_000017, PZL22_000110, PZL22_001142, gabD (PZL22_003624), PZL22_005230, PZL22_005787, PZL22_006132.
- (S)-2-Hydroxyglutarate => 2-Oxoglutarate. (S)-2-Hydroxyglutarate + Quinone <=> 2-Oxoglutarate + Hydroquinone (R12217, EC 1.1.5.13). Catalysed by (S)-2-hydroxyglutarate dehydrogenase: lhgO (PZL22_000877).
- Glutarate => Glutaryl-CoA. Glutarate + Succinyl-CoA <=> Glutaryl-CoA + Succinate (R13035, EC 2.8.3.-). Catalysed by glutaryl-CoA transferase: PZL22_000107.
- Glutaryl-CoA => Crotonoyl-CoA. Glutaryl-CoA + Electron-transferring flavoprotein <=> Crotonoyl-CoA + Reduced electron-transferring flavoprotein + CO2 (R02488, EC 1.3.8.6). Catalysed by glutaryl-CoA dehydrogenase: PZL22_000106.
- Crotonoyl-CoA => (S)-3-Hydroxybutanoyl-CoA. (S)-3-Hydroxybutanoyl-CoA <=> Crotonoyl-CoA + H2O (R03026, EC 4.2.1.17). Catalysed by enoyl-CoA hydratase: PZL22_003983; 3-hydroxyacyl-CoA dehydrogenase / enoyl-CoA hydratase / 3-hydroxybutyryl-CoA epimerase: PZL22_004137.
- (S)-3-Hydroxybutanoyl-CoA <=> Acetoacetyl-CoA. (S)-3-Hydroxybutanoyl-CoA + NAD+ <=> Acetoacetyl-CoA + NADH + H+ (R01975, EC 1.1.1.35). Catalysed by 3-hydroxyacyl-CoA dehydrogenase / enoyl-CoA hydratase / 3-hydroxybutyryl-CoA epimerase: PZL22_004137.
- Acetoacetyl-CoA => Acetyl-CoA. 2 Acetyl-CoA <=> CoA + Acetoacetyl-CoA (R00238, EC 2.3.1.9). Catalysed by acetyl-CoA C-acetyltransferase: PZL22_000435, PZL22_001906, PZL22_003536, PZL22_004138, PZL22_004497, PZL22_004992.
- D-Lysine <=> 6-Amino-2-oxohexanoate (R13034). Catalysed by D-lysine oxidase: PZL22_004344.
- Delta1-Piperideine-2-carboxylate => L-Pipecolate. L-Pipecolate + NADP+ <=> Delta1-Piperideine-2-carboxylate + NADPH + H+ (R02203, EC 1.5.1.21). Catalysed by delta1-piperideine-2-carboxylate reductase: PZL22_001031.
- L-Pipecolate => (S)-2,3,4,5-Tetrahydropyridine-2-carboxylate. (S)-2,3,4,5-Tetrahydropyridine-2-carboxylate <=> L-Pipecolate (R08414). Catalysed by L-pipecolate oxidase: PZL22_002546.
- L-2-Aminoadipate 6-semialdehyde <=> L-2-Aminoadipate (R13037). Catalysed by L-aminoadipate-semialdehyde dehydrogenase: PZL22_003560.
- 2-Oxoadipate => (R)-2-Hydroxyglutarate. 2-Oxoadipate + Oxygen <=> (R)-2-Hydroxyglutarate + CO2 (R13011, EC 1.13.11.93). Catalysed by 2-oxoadipate dioxygenase/decarboxylase: PZL22_003558.
- [Dihydrolipoyllysine-residue succinyltransferase] S-glutaryldihydrolipoyllysine => Glutaryl-CoA. Glutaryl-CoA + Enzyme N6-(dihydrolipoyl)lysine <=> CoA + [Dihydrolipoyllysine-residue succinyltransferase] S-glutaryldihydrolipoyllysine (R02571, EC 2.3.1.61). Catalysed by 2-oxoglutarate dehydrogenase E2 component (dihydrolipoamide succinyltransferase): PZL22_000797, odhB (PZL22_003374).
- Enzyme N6-(dihydrolipoyl)lysine => Enzyme N6-(lipoyl)lysine. Enzyme N6-(dihydrolipoyl)lysine + NAD+ <=> Enzyme N6-(lipoyl)lysine + NADH + H+ (R07618, EC 1.8.1.4). Catalysed by dihydrolipoyl dehydrogenase: lpdA (PZL22_001611), lpdA (PZL22_003252), lpdA (PZL22_003370).
- 5-Aminopentanal => 5-Aminopentanoate. 5-Aminopentanal + NAD+ + H2O <=> 5-Aminopentanoate + NADH + H+ (R12215, EC 1.2.1.19). Catalysed by aminobutyraldehyde dehydrogenase: PZL22_002603.
- L-Lysine <=> (3S)-3,6-Diaminohexanoate (R00461, EC 5.4.3.2). Catalysed by lysine 2,3-aminomutase: PZL22_003892.
- D-Lysine <=> 6-Amino-2-oxohexanoate. D-Lysine + 2-Oxo acid <=> 6-Amino-2-oxohexanoate + D-Amino acid (R02851, EC 2.6.1.21). Catalysed by D-alanine transaminase: PZL22_001624, PZL22_005685.
- 4-Trimethylammoniobutanal => 4-Trimethylammoniobutanoate. 4-Trimethylammoniobutanal + NAD+ + H2O <=> 4-Trimethylammoniobutanoate + NADH + H+ (R03283, EC 1.2.1.3). Catalysed by aldehyde dehydrogenase (NAD+): PZL22_000065, PZL22_002839, PZL22_005228, PZL22_005628.

Compounds on the reference map, across all species
Acetyl-CoA; 2-Oxoglutarate; Glycine; Succinate; L-Lysine; Thiamin diphosphate; Butanoyl-CoA; Acetoacetate; 2-Oxoadipate; Acetoacetyl-CoA; L-Pipecolate; 5-Aminopentanoate; N6-(L-1,3-Dicarboxypropyl)-L-lysine; (S)-2,3,4,5-Tetrahydropyridine-2-carboxylate; Carnitine; Glutarate; Glutaryl-CoA; D-Lysine; Crotonoyl-CoA; L-2-Aminoadipate; 5-Aminopentanamide; (R)-2-Hydroxyglutarate; (3S)-3,6-Diaminohexanoate; (S)-3-Hydroxybutanoyl-CoA; 4-Trimethylammoniobutanal; 4-Trimethylammoniobutanoate; (3S,5S)-3,5-Diaminohexanoate; Procollagen 5-hydroxy-L-lysine; (3S)-3-Hydroxy-N6,N6,N6-trimethyl-L-lysine; Cadaverine; Protein lysine; N6-Acetyl-L-lysine; 5-Acetamidopentanoate; (S)-2-Hydroxyglutarate; 6-Amino-2-oxohexanoate; 5-Oxopentanoate; 5-Phosphooxy-L-lysine; (S)-5-Amino-3-oxohexanoic acid; N6,N6,N6-Trimethyl-L-lysine; D-Lysopine; L-2-Aminoadipate 6-semialdehyde; Delta1-Piperideine-2-carboxylate; 5-(D-Galactosyloxy)-L-lysine-procollagen; (2R,5S)-2,5-Diaminohexanoate; L-3-Aminobutyryl-CoA; Protein N6-methyl-L-lysine; Protein N6,N6-dimethyl-L-lysine; Protein N6,N6,N6-trimethyl-L-lysine; 6-Acetamido-2-oxohexanoate; 2-Amino-5-oxohexanoate; [Dihydrolipoyllysine-residue succinyltransferase] S-glutaryldihydrolipoyllysine; 5-Aminopentanal; Enzyme N6-(lipoyl)lysine; Enzyme N6-(dihydrolipoyl)lysine; L-Hydroxylysine; 4-Carboxy-1-hydroxybutyryl-ThPP

This pathway is Lysine degradation - Sinorhizobium kummerowiae.
KEGG pathway skm00310
Class: Metabolism > Amino acid metabolism

Related pathways
- Citrate cycle (TCA cycle); Lysine biosynthesis; Biotin metabolism
